EMBL GEMs Aureimonas jatrophae L7 484 KACC 16230 DSM 25025: Amino acids and related molecules
Organism: Aureimonas jatrophae L7 484 KACC 16230 DSM 25025
11 reactions and 8 genes.
The model file names no subsystems; reactions are grouped by the subsystem or pathway that their identifiers have in BiGG, VMH, KEGG or MetaCyc, so a group may be only a fragment of its pathway.

reaction | equation | compartment | EC | gene rule | PMID
Tetrahydrodipicolinate acetyltransferase | Acetyl-CoA + H2O + 2,3,4,5-Tetrahydrodipicolinate -> Coenzyme A + N Acetyl L 2 amino 6 oxopimelate | cytosol | 2.3.1.-, 2.3.1.89 | WP_090668403.1 | -
Acetyl L L diaminopimelate aminotransferase | L-Glutamate + N Acetyl L 2 amino 6 oxopimelate -> 2-Oxoglutarate + N6 Acetyl LL 2 6 diaminopimelate | cytosol | - | WP_090675413.1 | -
N6 acetyl LL 2 6 diaminoheptanedioate amidohydrolase | H2O + N6 Acetyl LL 2 6 diaminopimelate <-> LL-2,6-Diaminoheptanedioate + Acetate | cytosol | - | - | -
Dihydroxy acid dehydratase  2 3 dihydroxy 3 methylpentanoate | (R)-2,3-Dihydroxy-3-methylpentanoate -> H2O + R 2 Oxo 3 methylpentanoate | cytosol | - | WP_090675755.1 | -
Isoleucine dehydrogenase | H2O + L-Isoleucine + Nicotinamide adenine dinucleotide <-> H+ + Nicotinamide adenine dinucleotide - reduced + Ammonium + R 2 Oxo 3 methylpentanoate | cytosol | 1.4.1.20, 1.4.1.9 | - | -
Gamma glutamyltransferase | Reduced glutathione + H2O <-> Cys-Gly + L-Glutamate | extracellular space | 3.4.19, 3.4.19.13 | WP_090677193.1 | -
Histidinol phosphate transaminase | L-Glutamate + 3-(Imidazol-4-yl)-2-oxopropyl phosphate -> 2-Oxoglutarate + H+ + L-Histidinol phosphate | cytosol | 2.6.1.9 | WP_090673481.1 | -
Ornithine carbamoyltransferase | Carbamoyl phosphate + L Ornithine <-> L-Citrulline + H+ + Phosphate | cytosol | 2.1.3.3 | WP_090675910.1 | -
Phosphoribosyl AMP cyclohydrolase | H+ + H2O + 1-(5-Phosphoribosyl)-AMP -> 1-(5-Phosphoribosyl)-5-[(5-phosphoribosylamino)methylideneamino]imidazole-4-carboxamide | cytosol | 3.5.4.19 | WP_090675059.1 | -
L methionine R oxide reductase  trdrd | Reduced thioredoxin + L methionine R oxide -> H2O + L-Methionine + Oxidized thioredoxin | cytosol | - | WP_090670430.1 | -
L methionine R oxide  H2O2 | Hydrogen peroxide + L-Methionine -> H2O + L methionine R oxide | cytosol | - | WP_090670430.1 | -